One subsystem of pAo_RIB40 (panAsp-GEM), a genome-scale metabolic model of Aspergillus oryzae: 6 reactions and 3 genes.

1. Glucose dehydrogenase, EC 1.1.99.10
   D-glucose [cytoplasm] + FAD [mitochondrion] → D-glucono-1,5-lactone [cytoplasm] + FADH2 [mitochondrion]

2. Gluconolactonase, EC 3.1.1.17
   D-glucono-1,5-lactone + H2O → D-gluconate  (cytoplasm)
   Genes: cluster_10203 or cluster_12133

3. Glucose oxidase, EC 1.1.3.4
   beta-D-glucose + oxygen → D-glucono-1,5-lactone + hydrogen peroxide  (cytoplasm)
   Genes: cluster_6205

4. Glucose oxidase, EC 1.1.3.4
   beta-D-glucose + oxygen → D-glucono-1,5-lactone + hydrogen peroxide  (extracellular)
   Genes: cluster_6205

5. Gluconolactonase, EC 3.1.1.17
   D-glucono-1,5-lactone + H2O → D-gluconate  (extracellular)
   Genes: cluster_10203 or cluster_12133

6. 1,4-lactonase, EC 3.1.1.25
   D-galactono-1,4-lactone + H2O ⇌ D-galactonate  (cytoplasm)

Subsystem: Gluconic acid/Gluconate metabolism